EMBL GEMs Streptococcus varani FF10: Amino acids and related molecules
Organism: Streptococcus varani FF10
10 reactions and 8 genes.
The model file names no subsystems; reactions are grouped by the subsystem or pathway that their identifiers have in BiGG, VMH, KEGG or MetaCyc, so a group may be only a fragment of its pathway.

1. Tetrahydrodipicolinate acetyltransferase (APATi), EC 2.3.1.-, 2.3.1.89
   Acetyl-CoA + H2O + 2,3,4,5-Tetrahydrodipicolinate => CoA + N Acetyl L 2 amino 6 oxopimelate  (cytosol)
   Genes: WP_093650025.1

2. Acetyl L L diaminopimelate aminotransferase (APTA1i)
   L-Glutamate + N Acetyl L 2 amino 6 oxopimelate => 2-Oxoglutarate + N6 Acetyl LL 2 6 diaminopimelate  (cytosol)
   Genes: WP_093651628.1

3. N6 acetyl LL 2 6 diaminoheptanedioate amidohydrolase (ADPDA)
   H2O + N6 Acetyl LL 2 6 diaminopimelate <=> LL-2,6-Diaminoheptanedioate + Acetate  (cytosol)
   Genes: WP_093649461.1

4. Imidazole glycerol 3 phosphate synthase (IG3PS_1), EC 2.4.2.-, 4.1.3.-, 4.3.2.
   L-Glutamine + 5-[(5-phospho-1-deoxyribulos-1-ylamino)methylideneamino]-1-(5-phosphoribosyl)imidazole-4-carboxamide => 5-Amino-1-(5-Phospho-D-ribosyl)imidazole-4-carboxamide + D-erythro-1-(Imidazol-4-yl)glycerol 3-phosphate + L-Glutamate + 2 H+  (cytosol)
   Genes: WP_093650690.1

5. Histidinol phosphate transaminase (HSTPTr), EC 2.6.1.9
   L-Glutamate + 3-(Imidazol-4-yl)-2-oxopropyl phosphate => 2-Oxoglutarate + H+ + L-Histidinol phosphate  (cytosol)
   Genes: WP_093650692.1

6. Phosphoribosyl AMP cyclohydrolase (PRAMPC_1), EC 3.5.4.19
   H+ + H2O + 1-(5-Phosphoribosyl)-AMP => 1-(5-Phosphoribosyl)-5-[(5-phosphoribosylamino)methylideneamino]imidazole-4-carboxamide  (cytosol)
   Genes: WP_093650688.1

7. O succinylhomoserine lyase  methanethiol (SHSL3), EC 4.2.99.9
   O-Succinyl-L-homoserine + Methanethiol => H+ + L-Methionine + Succinate  (cytosol)
   Genes: WP_093650378.1

8. L methionine R oxide  H2O2 (METSR_R2)
   Hydrogen peroxide + L-Methionine => H2O + L methionine R oxide  (cytosol)
   Genes: WP_093650042.1

9. L methionine R oxide reductase  trdrd (METSR_R1)
   Reduced thioredoxin + L methionine R oxide => H2O + L-Methionine + Oxidized thioredoxin  (cytosol)
   Genes: WP_093650042.1

10. Tryptophanase  L cysteine (TRPAS1), EC 4.4.1.1, 4.4.1.28, 4.4.1.8
   L-Cysteine + H2O => H+ + Hydrogen sulfide + Ammonium + Pyruvate  (cytosol)
   Genes: WP_093650378.1

Genes: WP_093649461.1, WP_093650025.1, WP_093651628.1, WP_093650692.1, WP_093650690.1, WP_093650042.1, WP_093650688.1, WP_093650378.1